Glycerophospholipid metabolism in Schaalia meyeri
Subsystem of 52773.3 (emmamglass/PATHGENN), a genome-scale metabolic model of Schaalia meyeri. It holds 11 reactions and 17 genes.
The model file names no subsystems; reactions are grouped by the subsystem or pathway that their identifiers have in BiGG, VMH, KEGG or MetaCyc, so a group may be only a fragment of its pathway.
The model names genes by KEGG entries, such as lst:LSS_02669. These are probably homologs, not this organism's own genes.

1. Phsophatidyl-L-serine carboxy-lyase, EC 4.1.1.65
   ps_BS + H+ <=> Phosphatidylethanolamine + CO2  (cytosol)
   Genes: lst:LSS_02669 or tpar:AV541_04870 or lmay:DPV73_12325

2. cardiolipin synthase, EC 2.7.8.-
   2 Phosphatidylglycerol <=> Cardiolipin + Glycerol  (cytosol)
   Genes: amy:ADJ76_01780 or caba:SBC2_45820 or amy:ADJ76_08070

3. Glycerophosphodiester phosphodiesterase (Glycerophosphoethanolamine), EC 3.1.4.2, 3.1.4.46
   Glycerophosphoethanolamine + H2O => Aminoethanol + H+ + Glycerol-3-phosphate  (cytosol)
   Genes: amy:ADJ76_05050 or amy:ADJ76_00070

4. 1.1.1.8-RXN, EC 1.1.1.94
   Glycerol-3-phosphate + NAD <=> Glycerone-phosphate + NADH + H+  (cytosol)
   Genes: amy:ADJ76_04535

5. Glycerol-3-Phosphate Dehydrogenase (Nad(P)+)-(Nadp), EC 1.1.1.94
   NADP + Glycerol-3-phosphate <=> NADPH + H+ + Glycerone-phosphate  (cytosol)
   Genes: amy:ADJ76_04535

6. RXN-6841, EC 1.1.5.3, 1.1.99.5
   FAD + Glycerol-3-phosphate <=> Glycerone-phosphate + FADH2  (cytosol)
   Genes: amy:ADJ76_02360 or amy:ADJ76_02355 or amy:ADJ76_02365

7. CTP:sn-glycerol-3-phosphate cytidylyltransferase, EC 2.7.7.39
   CTP + Glycerol-3-phosphate <=> CDPglycerol + PPi  (cytosol)
   Genes: amy:ADJ76_00950

8. CDPdiacylglycerol:sn-glycerol-3-phosphate 3-phosphatidyltransferase, EC 2.7.8.5
   Glycerol-3-phosphate + CDP-diacylglycerol <=> Phosphatidylglycerophosphate + CMP + H+  (cytosol)
   Genes: soo:FBF35_06715 or amy:ADJ76_02625

9. Sn-Glycero-3-Phosphocholine Glycerophosphohydrolase, EC 3.1.4.2, 3.1.4.46
   Glycerophosphocholine + H2O => Choline + H+ + Glycerol-3-phosphate  (cytosol)
   Genes: amy:ADJ76_05050 or amy:ADJ76_00070

10. CDP-diacylglycerol:choline O-phosphatidyltransferase, EC 2.7.8.24
   CDP-diacylglycerol + Choline <=> Lecithin + CMP + H+  (cytosol)
   Genes: amy:ADJ76_08725

11. CTP:phosphatidate cytidyltransferase, EC 2.7.7.41
   CTP + 1,2-diacyl-sn-glycerol 3-phosphate <=> PPi + CDP-diacylglycerol  (cytosol)
   Genes: amy:ADJ76_03705